Pathway: Phosphotransferase system (PTS) - Agarivorans sediminis
KEGG pathway agz02060
Organism: Agarivorans sediminis (Prokaryotes > Bacteria > other Gammaproteobacteria > Agarivorans)
Derived from the reference map by orthology, which does not show that the pathway is active here.
Class: Environmental Information Processing > Membrane transport

The phosphoenolpyruvate (PEP)-dependent phosphotransferase system (PTS) is a major mechanism used by bacteria for uptake of carbohydrates, particularly hexoses, hexitols, and disaccharides, where the source of energy is from PEP. The PTS consists of two general components, enzyme I (EI) and histidine phosphocarrier protein (HPr), and of membrane-bound sugar specific permeases (enzymes II). Each enzyme II (EII) complex consists of one or two hydrophobic integral membrane domains (domains C and D) and two hydrophilic domains (domains A and B). EII complexes may exist as distinct proteins or as a single multidomain protein. The PTS catalyzes the uptake of carbohydrates and their conversion into their respective phosphoesters during transport. There are four successive phosphoryl transfers in the PTS. Initial autophosphorylation of EI, using PEP as a substrate, is followed by transfer of the phosphoryl group from EI to HPr. EIIA catalyzes the self-phosphoryl transfer from HPr after which the phosphoryl group is transferred to histidine or cysteine residues of EIIB. The sugar is transported through the membrane-bound EIIC and is phosphorylated by the appropriate sugar-specific EIIB.

Interactions and regulation (reference wiring, genes placed by orthology):
  ptsI activates M0C34_06045 [ptsH] by phosphorylation.
  M0C34_06045 [ptsH] activates the complex of crr + ptsG, nagE, crr and M0C34_20985 [mtlA] by phosphorylation.
  The complex of crr + ptsG is linked to D-Glucose 6-phosphate (relation type not given).
  nagE is linked to N-Acetyl-D-glucosamine 6-phosphate (relation type not given).
  crr is linked to Maltose 6'-phosphate/D-Glucose 6-phosphate (relation type not given).
  crr is linked to Arbutin 6-phosphate/Salicin 6-phosphate/6-Phospho-beta-D-glucosyl-(1,4)-D-glucose (relation type not given).
  crr is linked to N-Acetylmuramic acid 6-phosphate (relation type not given).
  crr is linked to alpha,alpha'-Trehalose 6-phosphate (relation type not given).
  M0C34_20985 [mtlA] is linked to D-Mannitol 1-phosphate (relation type not given).
  ptsI activates fruB/ptsP/M0C34_06045 [ptsH] by phosphorylation.
  fruB/ptsP/M0C34_06045 [ptsH] activates fruA by phosphorylation.
  D-Glucose is linked to the complex of crr + ptsG (relation type not given).
  pfkB is linked to beta-D-Fructose 1,6-bisphosphate (relation type not given).
  N-Acetyl-D-glucosamine is linked to nagE (relation type not given).
  Maltose/D-Glucose is linked to crr (relation type not given).
  ptsP activates M0C34_17370 [ptsO] by phosphorylation.
  M0C34_17370 [ptsO] activates ptsN by phosphorylation.
  Arbutin/Salicin/Cellobiose is linked to crr (relation type not given).
  Nitrogen is linked to ptsN (relation type not given).
  alpha,alpha-Trehalose is linked to crr (relation type not given).
  N-Acetylmuramate is linked to crr (relation type not given).
  Mannitol is linked to M0C34_20985 [mtlA] (relation type not given).

Genes:
  ptsI (M0C34_06040): phosphoenolpyruvate-protein phosphotransferase PtsI [K08483; EC 2.7.3.9]
  M0C34_06045: HPr family phosphocarrier protein [K02784]
  crr (M0C34_06035): PTS glucose transporter subunit IIA [K02777; EC 2.7.1.-]
  ptsG (M0C34_12985): PTS glucose transporter subunit IIBC [K02779; EC 2.7.1.199]
  nagE (M0C34_08405): N-acetylglucosamine-specific PTS transporter subunit IIBC [K02804; EC 2.7.1.193]
  M0C34_20985: PTS mannitol transporter subunit IICBA [K02800; EC 2.7.1.197]
  fruB (M0C34_11220): fused PTS fructose transporter subunit IIA/HPr protein [K11183; EC 2.7.1.202]
  ptsP (M0C34_17885): phosphoenolpyruvate--protein phosphotransferase [K23993; EC 2.7.3.9, 2.7.1.202]
  fruA (M0C34_11230): PTS fructose transporter subunit IIBC [K02770; EC 2.7.1.202]
  pfkB (M0C34_11225): 1-phosphofructokinase [K00882; EC 2.7.1.56]
  ptsP (M0C34_16265): phosphoenolpyruvate--protein phosphotransferase [K08484; EC 2.7.3.9]
  M0C34_17370: HPr family phosphocarrier protein [K08485]
  ptsN (M0C34_17360): PTS IIA-like nitrogen regulatory protein PtsN [K02806; EC 2.7.1.-]
